Entner-Doudoroff pathway in Xanthomonas graminis pv. arrhenatheri LMG 727

Class: Carbohydrate metabolism. Proteins placed by automatic annotation (unreviewed entries).

Member: phosphogluconate dehydratase (EC 4.2.1.12). Genes: edd (XTALMG727_0995, A0A0K2ZHH1)
  6-phospho-D-gluconate = 2-dehydro-3-deoxy-6-phospho-D-gluconate + H2O [RHEA:17277]
